L-serine biosynthesis in Photobacterium gaetbulicola Gung47

Class: Amino-acid biosynthesis. Proteins placed by automatic annotation (unreviewed entries).

Sub-pathway: L-serine from 3-phospho-D-glycerate
Step 1 of 3: phosphoglycerate dehydrogenase (EC 1.1.1.95); 2-oxoglutarate reductase (EC 1.1.1.399). Genes: H744_2c0793 (A0A0C5WWN6)
  (2R)-3-phosphoglycerate + NAD(+) = 3-phosphooxypyruvate + NADH + H(+) [RHEA:12641]
  (R)-2-hydroxyglutarate + NAD(+) = 2-oxoglutarate + NADH + H(+) [RHEA:49612]
Step 2 of 3: phosphoserine transaminase (EC 2.6.1.52). Genes: serC (H744_2c2687, A0A0C5WQD2)
  O-phospho-L-serine + 2-oxoglutarate = 3-phosphooxypyruvate + L-glutamate [RHEA:14329]
  4-(phosphooxy)-L-threonine + 2-oxoglutarate = (R)-3-hydroxy-2-oxo-4-phosphooxybutanoate + L-glutamate [RHEA:16573]
Step 3 of 3: phosphoserine phosphatase (EC 3.1.3.3). Genes: H744_2c3157 (A0A0C5WDK4)
  O-phospho-D-serine + H2O = D-serine + phosphate [RHEA:24873]
  O-phospho-L-serine + H2O = L-serine + phosphate [RHEA:21208]
